Chorismate biosynthesis in Pseudoalteromonas rubra

Class: Metabolic intermediate biosynthesis. Proteins placed by automatic annotation (unreviewed entries).

Sub-pathway: chorismate from D-erythrose 4-phosphate and phosphoenolpyruvate
Step 2 of 7: 3-dehydroquinate synthase (EC 4.2.3.4). Genes: aroB (TW77_10510, A0A0F4QN81)
  7-phospho-2-dehydro-3-deoxy-D-arabino-heptonate = 3-dehydroquinate + phosphate [RHEA:21968]
Step 3 of 7: 3-dehydroquinate dehydratase (EC 4.2.1.10). Genes: aroQ (TW77_16545, A0A0F4QKA7)
  3-dehydroquinate = 3-dehydroshikimate + H2O [RHEA:21096]
Step 4 of 7: shikimate dehydrogenase (NADP(+)) (EC 1.1.1.25). Genes: aroE (TW77_09640, A0A0F4QQG4)
  shikimate + NADP(+) = 3-dehydroshikimate + NADPH + H(+) [RHEA:17737]
Step 5 of 7: shikimate kinase (EC 2.7.1.71). Genes: aroK (TW77_10505, A0A0F4QRC3)
  shikimate + ATP = 3-phosphoshikimate + ADP + H(+) [RHEA:13121]
Step 6 of 7: 3-phosphoshikimate 1-carboxyvinyltransferase (EC 2.5.1.19). Genes: aroA (TW77_07590, A0A0F4QU10)
  3-phosphoshikimate + phosphoenolpyruvate = 5-O-(1-carboxyvinyl)-3-phosphoshikimate + phosphate [RHEA:21256]
Step 7 of 7: chorismate synthase (EC 4.2.3.5). Genes: aroC (TW77_19410, A0A0F4QI19)
  5-O-(1-carboxyvinyl)-3-phosphoshikimate = chorismate + phosphate [RHEA:21020]
